EMBL GEMs Fulvivirga imtechensis AK7: Lipids
Organism: Fulvivirga imtechensis AK7
7 reactions and 7 genes.
The model file names no subsystems; reactions are grouped by the subsystem or pathway that their identifiers have in BiGG, VMH, KEGG or MetaCyc, so a group may be only a fragment of its pathway.

1. Acetyl CoA C acyltransferase  decanoyl CoA, EC 2.3.1.16
   Acetyl-CoA + Decanoyl CoA <-> 3-Oxododecanoyl-CoA + CoA  (cytosol)
   Genes: WP_009581839.1

2. Acetyl CoA C acyltransferase  dodecanoyl CoA
   Acetyl-CoA + Dodecanoyl CoA n C120CoA <-> 3-Oxotetradecanoyl-CoA + CoA  (cytosol)
   Genes: WP_009581839.1

3. Acyl CoA dehydrogenase  2 methylbutnoyl CoA, EC 1.3.99.2
   O2 + 2 2-Methylbutanoyl-CoA -> 2 H2O + 2 Trans-2-Methylbut-2-enoyl-CoA  (cytosol)
   Genes: WP_009581838.1

4. Acyl CoA dehydrogenase  decanoyl CoA, EC 1.1.1, 1.3.99.3
   NAD+ + Decanoyl CoA <-> Trans-Dec-2-enoyl-CoA + H+ + NADH  (cytosol)
   Genes: WP_009580887.1 or WP_009581642.1

5. Acyl CoA dehydrogenase  dodecanoyl CoA
   NAD+ + Dodecanoyl CoA n C120CoA <-> H+ + NADH + Trans Dodec 2 enoyl CoA  (cytosol)
   Genes: WP_009580887.1 or WP_009581642.1

6. 3 hydroxyacyl CoA dehydrogenase
   NAD+ + 3-Hydroxy-2-methylpropanoate -> H+ + NADH + S Methylmalonate semialdehyde  (cytosol)
   Genes: WP_009581840.1

7. B-ketoacyl synthetase (n-C14:0), EC 2.3.1.41
   Acetyl-CoA + 17 H+ + 6 Malonyl-CoA + 12 NADPH -> 6 CO2 + 7 CoA + 5 H2O + 12 NADP+ + Tetradecanoate (n-C14:0)  (cytosol)
   Genes: WP_009579055.1 and WP_009580898.1